ecMitoYeast_batch_w_carriers (mitoYeast-GEM): Reactions with no subsystem (part 12 of 34)
Organism: Saccharomyces cerevisiae S288C
4794 reactions and 1182 genes.

- 16.48 ATP [mitochondrion] + 16.48 H2O [mitochondrion] + 5.4 PMF [mitochondrial intermembrane space] + holo_prot_P21954 [cytoplasm] + 0.0047081 holo_prot_P10507 [mitochondrion] + 0.0047081 holo_prot_P11914 [mitochondrion] + 0.0047081 holo_prot_P35999 [mitochondrion] + 0.0119136 holo_prot_P0CS90 [mitochondrion] + 0.0238272 holo_prot_P38523 [mitochondrion] + 0.0119136 holo_prot_P42949 [mitochondrion] + 0.0119136 holo_prot_Q01852 [mitochondrion] + 0.0119136 holo_prot_Q07914 [mitochondrion] + 0.0119136 holo_prot_P32897 [mitochondrial membrane] + 0.0119136 holo_prot_P39515 [mitochondrial membrane] + 0.0119136 holo_prot_P53220 [mitochondrial membrane] + 0.0119136 holo_prot_Q02776 [mitochondrial membrane] + 0.00497222 holo_prot_P07213 [mitochondrial outer membrane] + 0.00994444 holo_prot_P23644 [mitochondrial outer membrane] + 0.00994444 holo_prot_P33448 [mitochondrial outer membrane] + 0.00497222 holo_prot_P35180 [mitochondrial outer membrane] + 0.00994444 holo_prot_P49334 [mitochondrial outer membrane] + 0.00994444 holo_prot_P53507 [mitochondrial outer membrane] + 0.00994444 holo_prot_P80967 [mitochondrial outer membrane] -> 16.48 ADP [mitochondrion] + 16.48 H+ [mitochondrion] + 16.48 phosphate [mitochondrion] + 5.4 PMF [mitochondrion] + prot_presequence [mitochondrion] + holo_prot_P21954 [mitochondrion]. holo_prot_P21954 translocation, encoded by TOM5 [YPR133W-A] and TOM6 [YOR045W] and TOM7 [YNL070W] and TOM20 [YGR082W] and TOM22 [YNL131W] and TOM40 [YMR203W] and TOM70 [YNL121C] and TIM17 [YJL143W] and TIM21 [YGR033C] and TIM23 [YNR017W] and TIM50 [YPL063W] and TIM44 [YIL022W] and PAM16 [YJL104W] and PAM18 [YLR008C] and SSC1 [YJR045C] and MGE1 [YOR232W] and MAS1 [YLR163C] and MAS2 [YHR024C] and OCT1 [YKL134C] and IDP1 [YDL066W].
- 12.08 ATP [mitochondrion] + 12.08 H2O [mitochondrion] + 4.5 PMF [mitochondrial intermembrane space] + holo_prot_P22135 [cytoplasm] + 0.0047081 holo_prot_P40051 [mitochondrion] + 0.0047081 holo_prot_P10507 [mitochondrion] + 0.0047081 holo_prot_P11914 [mitochondrion] + 0.0119136 holo_prot_P0CS90 [mitochondrion] + 0.0238272 holo_prot_P38523 [mitochondrion] + 0.0119136 holo_prot_P42949 [mitochondrion] + 0.0119136 holo_prot_Q01852 [mitochondrion] + 0.0119136 holo_prot_Q07914 [mitochondrion] + 0.0119136 holo_prot_P32897 [mitochondrial membrane] + 0.0119136 holo_prot_P39515 [mitochondrial membrane] + 0.0119136 holo_prot_P53220 [mitochondrial membrane] + 0.0119136 holo_prot_Q02776 [mitochondrial membrane] + 0.00497222 holo_prot_P07213 [mitochondrial outer membrane] + 0.00994444 holo_prot_P23644 [mitochondrial outer membrane] + 0.00994444 holo_prot_P33448 [mitochondrial outer membrane] + 0.00497222 holo_prot_P35180 [mitochondrial outer membrane] + 0.00994444 holo_prot_P49334 [mitochondrial outer membrane] + 0.00994444 holo_prot_P53507 [mitochondrial outer membrane] + 0.00994444 holo_prot_P80967 [mitochondrial outer membrane] -> 12.08 ADP [mitochondrion] + 12.08 H+ [mitochondrion] + 12.08 phosphate [mitochondrion] + 4.5 PMF [mitochondrion] + prot_presequence [mitochondrion] + holo_prot_P22135 [mitochondrion]. holo_prot_P22135 translocation, encoded by TOM5 [YPR133W-A] and TOM6 [YOR045W] and TOM7 [YNL070W] and TOM20 [YGR082W] and TOM22 [YNL131W] and TOM40 [YMR203W] and TOM70 [YNL121C] and TIM17 [YJL143W] and TIM21 [YGR033C] and TIM23 [YNR017W] and TIM50 [YPL063W] and TIM44 [YIL022W] and PAM16 [YJL104W] and PAM18 [YLR008C] and SSC1 [YJR045C] and MGE1 [YOR232W] and MAS1 [YLR163C] and MAS2 [YHR024C] and ICP55 [YER078C] and ATP12 [YJL180C].
- 2.7 PMF [mitochondrial intermembrane space] + holo_prot_P22289 [cytoplasm] + 0.0047081 holo_prot_P10507 [mitochondrion] + 0.0047081 holo_prot_P11914 [mitochondrion] + 0.0119136 holo_prot_P32897 [mitochondrial membrane] + 0.0119136 holo_prot_P39515 [mitochondrial membrane] + 0.0119136 holo_prot_P53220 [mitochondrial membrane] + 0.0119136 holo_prot_Q02776 [mitochondrial membrane] + 0.00497222 holo_prot_P07213 [mitochondrial outer membrane] + 0.00994444 holo_prot_P23644 [mitochondrial outer membrane] + 0.00994444 holo_prot_P33448 [mitochondrial outer membrane] + 0.00497222 holo_prot_P35180 [mitochondrial outer membrane] + 0.00994444 holo_prot_P49334 [mitochondrial outer membrane] + 0.00994444 holo_prot_P53507 [mitochondrial outer membrane] + 0.00994444 holo_prot_P80967 [mitochondrial outer membrane] -> 2.7 PMF [mitochondrion] + prot_presequence [mitochondrion] + holo_prot_P22289 [mitochondrial membrane]. holo_prot_P22289 translocation, encoded by TOM5 [YPR133W-A] and TOM6 [YOR045W] and TOM7 [YNL070W] and TOM20 [YGR082W] and TOM22 [YNL131W] and TOM40 [YMR203W] and TOM70 [YNL121C] and TIM17 [YJL143W] and TIM21 [YGR033C] and TIM23 [YNR017W] and TIM50 [YPL063W] and MAS1 [YLR163C] and MAS2 [YHR024C] and QCR9 [YGR183C].
- 22.56 ATP [mitochondrion] + 22.56 H2O [mitochondrion] + 9 PMF [mitochondrial intermembrane space] + holo_prot_P22438 [cytoplasm] + 0.0047081 holo_prot_P40051 [mitochondrion] + 0.0047081 holo_prot_P10507 [mitochondrion] + 0.0047081 holo_prot_P11914 [mitochondrion] + 0.0119136 holo_prot_P0CS90 [mitochondrion] + 0.0238272 holo_prot_P38523 [mitochondrion] + 0.0119136 holo_prot_P42949 [mitochondrion] + 0.0119136 holo_prot_Q01852 [mitochondrion] + 0.0119136 holo_prot_Q07914 [mitochondrion] + 0.0119136 holo_prot_P32897 [mitochondrial membrane] + 0.0119136 holo_prot_P39515 [mitochondrial membrane] + 0.0119136 holo_prot_P53220 [mitochondrial membrane] + 0.0119136 holo_prot_Q02776 [mitochondrial membrane] + 0.00497222 holo_prot_P07213 [mitochondrial outer membrane] + 0.00994444 holo_prot_P23644 [mitochondrial outer membrane] + 0.00994444 holo_prot_P33448 [mitochondrial outer membrane] + 0.00497222 holo_prot_P35180 [mitochondrial outer membrane] + 0.00994444 holo_prot_P49334 [mitochondrial outer membrane] + 0.00994444 holo_prot_P53507 [mitochondrial outer membrane] + 0.00994444 holo_prot_P80967 [mitochondrial outer membrane] -> 22.56 ADP [mitochondrion] + 22.56 H+ [mitochondrion] + 22.56 phosphate [mitochondrion] + 9 PMF [mitochondrion] + prot_presequence [mitochondrion] + holo_prot_P22438 [mitochondrion]. holo_prot_P22438 translocation, encoded by TOM5 [YPR133W-A] and TOM6 [YOR045W] and TOM7 [YNL070W] and TOM20 [YGR082W] and TOM22 [YNL131W] and TOM40 [YMR203W] and TOM70 [YNL121C] and TIM17 [YJL143W] and TIM21 [YGR033C] and TIM23 [YNR017W] and TIM50 [YPL063W] and TIM44 [YIL022W] and PAM16 [YJL104W] and PAM18 [YLR008C] and SSC1 [YJR045C] and MGE1 [YOR232W] and MAS1 [YLR163C] and MAS2 [YHR024C] and ICP55 [YER078C] and MSM1 [YGR171C].
- 19.12 ATP [mitochondrion] + 19.12 H2O [mitochondrion] + 5.4 PMF [mitochondrial intermembrane space] + holo_prot_P25345 [cytoplasm] + 0.0047081 holo_prot_P40051 [mitochondrion] + 0.0047081 holo_prot_P10507 [mitochondrion] + 0.0047081 holo_prot_P11914 [mitochondrion] + 0.0119136 holo_prot_P0CS90 [mitochondrion] + 0.0238272 holo_prot_P38523 [mitochondrion] + 0.0119136 holo_prot_P42949 [mitochondrion] + 0.0119136 holo_prot_Q01852 [mitochondrion] + 0.0119136 holo_prot_Q07914 [mitochondrion] + 0.0119136 holo_prot_P32897 [mitochondrial membrane] + 0.0119136 holo_prot_P39515 [mitochondrial membrane] + 0.0119136 holo_prot_P53220 [mitochondrial membrane] + 0.0119136 holo_prot_Q02776 [mitochondrial membrane] + 0.00497222 holo_prot_P07213 [mitochondrial outer membrane] + 0.00994444 holo_prot_P23644 [mitochondrial outer membrane] + 0.00994444 holo_prot_P33448 [mitochondrial outer membrane] + 0.00497222 holo_prot_P35180 [mitochondrial outer membrane] + 0.00994444 holo_prot_P49334 [mitochondrial outer membrane] + 0.00994444 holo_prot_P53507 [mitochondrial outer membrane] + 0.00994444 holo_prot_P80967 [mitochondrial outer membrane] -> 19.12 ADP [mitochondrion] + 19.12 H+ [mitochondrion] + 19.12 phosphate [mitochondrion] + 5.4 PMF [mitochondrion] + prot_presequence [mitochondrion] + holo_prot_P25345 [mitochondrion]. holo_prot_P25345 translocation, encoded by TOM5 [YPR133W-A] and TOM6 [YOR045W] and TOM7 [YNL070W] and TOM20 [YGR082W] and TOM22 [YNL131W] and TOM40 [YMR203W] and TOM70 [YNL121C] and TIM17 [YJL143W] and TIM21 [YGR033C] and TIM23 [YNR017W] and TIM50 [YPL063W] and TIM44 [YIL022W] and PAM16 [YJL104W] and PAM18 [YLR008C] and SSC1 [YJR045C] and MGE1 [YOR232W] and MAS1 [YLR163C] and MAS2 [YHR024C] and ICP55 [YER078C] and SLM5 [YCR024C].
- 4.28 ATP [mitochondrion] + 4.28 H2O [mitochondrion] + 4.5 PMF [mitochondrial intermembrane space] + holo_prot_P25372 [cytoplasm] + 0.0047081 holo_prot_P10507 [mitochondrion] + 0.0047081 holo_prot_P11914 [mitochondrion] + 0.0119136 holo_prot_P0CS90 [mitochondrion] + 0.0238272 holo_prot_P38523 [mitochondrion] + 0.0119136 holo_prot_P42949 [mitochondrion] + 0.0119136 holo_prot_Q01852 [mitochondrion] + 0.0119136 holo_prot_Q07914 [mitochondrion] + 0.0119136 holo_prot_P32897 [mitochondrial membrane] + 0.0119136 holo_prot_P39515 [mitochondrial membrane] + 0.0119136 holo_prot_P53220 [mitochondrial membrane] + 0.0119136 holo_prot_Q02776 [mitochondrial membrane] + 0.00497222 holo_prot_P07213 [mitochondrial outer membrane] + 0.00994444 holo_prot_P23644 [mitochondrial outer membrane] + 0.00994444 holo_prot_P33448 [mitochondrial outer membrane] + 0.00497222 holo_prot_P35180 [mitochondrial outer membrane] + 0.00994444 holo_prot_P49334 [mitochondrial outer membrane] + 0.00994444 holo_prot_P53507 [mitochondrial outer membrane] + 0.00994444 holo_prot_P80967 [mitochondrial outer membrane] -> 4.28 ADP [mitochondrion] + 4.28 H+ [mitochondrion] + 4.28 phosphate [mitochondrion] + 4.5 PMF [mitochondrion] + prot_presequence [mitochondrion] + holo_prot_P25372 [mitochondrion]. holo_prot_P25372 translocation, encoded by TOM5 [YPR133W-A] and TOM6 [YOR045W] and TOM7 [YNL070W] and TOM20 [YGR082W] and TOM22 [YNL131W] and TOM40 [YMR203W] and TOM70 [YNL121C] and TIM17 [YJL143W] and TIM21 [YGR033C] and TIM23 [YNR017W] and TIM50 [YPL063W] and TIM44 [YIL022W] and PAM16 [YJL104W] and PAM18 [YLR008C] and SSC1 [YJR045C] and MGE1 [YOR232W] and MAS1 [YLR163C] and MAS2 [YHR024C] and TRX3 [YCR083W].
- hydrogen peroxide + TRX3 + 2.9026e-07 holo_prot_P25372 + 2.9026e-07 holo_prot_P34227 -> 2 H2O + TRX3 disulphide in the mitochondrion. hydrogen peroxide reductase (thioredoxin) (No1), encoded by PRX1 [YBL064C] and TRX3 [YCR083W].
- 18.52 ATP [mitochondrion] + 18.52 H2O [mitochondrion] + 2.7 PMF [mitochondrial intermembrane space] + holo_prot_P25374 [cytoplasm] + 0.0047081 holo_prot_P40051 [mitochondrion] + 0.0047081 holo_prot_P10507 [mitochondrion] + 0.0047081 holo_prot_P11914 [mitochondrion] + 0.0119136 holo_prot_P0CS90 [mitochondrion] + 0.0238272 holo_prot_P38523 [mitochondrion] + 0.0119136 holo_prot_P42949 [mitochondrion] + 0.0119136 holo_prot_Q01852 [mitochondrion] + 0.0119136 holo_prot_Q07914 [mitochondrion] + 0.0119136 holo_prot_P32897 [mitochondrial membrane] + 0.0119136 holo_prot_P39515 [mitochondrial membrane] + 0.0119136 holo_prot_P53220 [mitochondrial membrane] + 0.0119136 holo_prot_Q02776 [mitochondrial membrane] + 0.00497222 holo_prot_P07213 [mitochondrial outer membrane] + 0.00994444 holo_prot_P23644 [mitochondrial outer membrane] + 0.00994444 holo_prot_P33448 [mitochondrial outer membrane] + 0.00497222 holo_prot_P35180 [mitochondrial outer membrane] + 0.00994444 holo_prot_P49334 [mitochondrial outer membrane] + 0.00994444 holo_prot_P53507 [mitochondrial outer membrane] + 0.00994444 holo_prot_P80967 [mitochondrial outer membrane] -> 18.52 ADP [mitochondrion] + 18.52 H+ [mitochondrion] + 18.52 phosphate [mitochondrion] + 2.7 PMF [mitochondrion] + prot_presequence [mitochondrion] + holo_prot_P25374 [mitochondrion]. holo_prot_P25374 translocation, encoded by TOM5 [YPR133W-A] and TOM6 [YOR045W] and TOM7 [YNL070W] and TOM20 [YGR082W] and TOM22 [YNL131W] and TOM40 [YMR203W] and TOM70 [YNL121C] and TIM17 [YJL143W] and TIM21 [YGR033C] and TIM23 [YNR017W] and TIM50 [YPL063W] and TIM44 [YIL022W] and PAM16 [YJL104W] and PAM18 [YLR008C] and SSC1 [YJR045C] and MGE1 [YOR232W] and MAS1 [YLR163C] and MAS2 [YHR024C] and ICP55 [YER078C] and NFS1 [YCL017C].
- L-alanine + (sulfur carrier)-SH + 2.0261e-06 holo_prot_P25374 + 2.0261e-06 holo_prot_P32463 + 2.0261e-06 holo_prot_Q6Q560 -> (sulfur carrier)-H + L-cysteine in the mitochondrion. L-cysteine:sulfur-acceptor sulfurtransferase (reversible) (No1), encoded by NFS1 [YCL017C] and ISD11 [YER048W-A] and ACP1 [YKL192C].
- ATP + L-cysteine + tRNA(Cys) + 2.6969e-05 holo_prot_P53852 -> AMP + diphosphate + Cys-tRNA(Cys) in the mitochondrion. cysteinyl-tRNA synthetase (No1), encoded by CRS1 [YNL247W].
- 12.8 ATP [mitochondrion] + 12.8 H2O [mitochondrion] + 7.2 PMF [mitochondrial intermembrane space] + holo_prot_P25379 [cytoplasm] + 0.0047081 holo_prot_P10507 [mitochondrion] + 0.0047081 holo_prot_P11914 [mitochondrion] + 0.0119136 holo_prot_P0CS90 [mitochondrion] + 0.0238272 holo_prot_P38523 [mitochondrion] + 0.0119136 holo_prot_P42949 [mitochondrion] + 0.0119136 holo_prot_Q01852 [mitochondrion] + 0.0119136 holo_prot_Q07914 [mitochondrion] + 0.0119136 holo_prot_P32897 [mitochondrial membrane] + 0.0119136 holo_prot_P39515 [mitochondrial membrane] + 0.0119136 holo_prot_P53220 [mitochondrial membrane] + 0.0119136 holo_prot_Q02776 [mitochondrial membrane] + 0.00497222 holo_prot_P07213 [mitochondrial outer membrane] + 0.00994444 holo_prot_P23644 [mitochondrial outer membrane] + 0.00994444 holo_prot_P33448 [mitochondrial outer membrane] + 0.00497222 holo_prot_P35180 [mitochondrial outer membrane] + 0.00994444 holo_prot_P49334 [mitochondrial outer membrane] + 0.00994444 holo_prot_P53507 [mitochondrial outer membrane] + 0.00994444 holo_prot_P80967 [mitochondrial outer membrane] -> 12.8 ADP [mitochondrion] + 12.8 H+ [mitochondrion] + 12.8 phosphate [mitochondrion] + 7.2 PMF [mitochondrion] + prot_presequence [mitochondrion] + holo_prot_P25379 [mitochondrion]. holo_prot_P25379 translocation, encoded by TOM5 [YPR133W-A] and TOM6 [YOR045W] and TOM7 [YNL070W] and TOM20 [YGR082W] and TOM22 [YNL131W] and TOM40 [YMR203W] and TOM70 [YNL121C] and TIM17 [YJL143W] and TIM21 [YGR033C] and TIM23 [YNR017W] and TIM50 [YPL063W] and TIM44 [YIL022W] and PAM16 [YJL104W] and PAM18 [YLR008C] and SSC1 [YJR045C] and MGE1 [YOR232W] and MAS1 [YLR163C] and MAS2 [YHR024C] and CHA1 [YCL064C].
- L-serine + 6.9444e-05 holo_prot_P25379 -> ammonium + pyruvate in the mitochondrion. L-serine ammonia-lyase (No1), encoded by CHA1 [YCL064C].
- 19.68 ATP [mitochondrion] + 19.68 H2O [mitochondrion] + 24.3 PMF [mitochondrial intermembrane space] + holo_prot_P25578 [cytoplasm] + 0.0047081 holo_prot_P10507 [mitochondrion] + 0.0047081 holo_prot_P11914 [mitochondrion] + 0.0119136 holo_prot_P0CS90 [mitochondrion] + 0.0238272 holo_prot_P38523 [mitochondrion] + 0.0119136 holo_prot_P42949 [mitochondrion] + 0.0119136 holo_prot_Q01852 [mitochondrion] + 0.0119136 holo_prot_Q07914 [mitochondrion] + 0.0119136 holo_prot_P32897 [mitochondrial membrane] + 0.0119136 holo_prot_P39515 [mitochondrial membrane] + 0.0119136 holo_prot_P53220 [mitochondrial membrane] + 0.0119136 holo_prot_Q02776 [mitochondrial membrane] + 0.00497222 holo_prot_P07213 [mitochondrial outer membrane] + 0.00994444 holo_prot_P23644 [mitochondrial outer membrane] + 0.00994444 holo_prot_P33448 [mitochondrial outer membrane] + 0.00497222 holo_prot_P35180 [mitochondrial outer membrane] + 0.00994444 holo_prot_P49334 [mitochondrial outer membrane] + 0.00994444 holo_prot_P53507 [mitochondrial outer membrane] + 0.00994444 holo_prot_P80967 [mitochondrial outer membrane] -> 19.68 ADP [mitochondrion] + 19.68 H+ [mitochondrion] + 19.68 phosphate [mitochondrion] + 24.3 PMF [mitochondrion] + prot_presequence [mitochondrion] + holo_prot_P25578 [mitochondrion]. holo_prot_P25578 translocation, encoded by TOM5 [YPR133W-A] and TOM6 [YOR045W] and TOM7 [YNL070W] and TOM20 [YGR082W] and TOM22 [YNL131W] and TOM40 [YMR203W] and TOM70 [YNL121C] and TIM17 [YJL143W] and TIM21 [YGR033C] and TIM23 [YNR017W] and TIM50 [YPL063W] and TIM44 [YIL022W] and PAM16 [YJL104W] and PAM18 [YLR008C] and SSC1 [YJR045C] and MGE1 [YOR232W] and MAS1 [YLR163C] and MAS2 [YHR024C] and PGS1 [YCL004W].
- 11.4 ATP [mitochondrion] + 11.4 H2O [mitochondrion] + 4.5 PMF [mitochondrial intermembrane space] + holo_prot_P25605 [cytoplasm] + 0.0047081 holo_prot_P10507 [mitochondrion] + 0.0047081 holo_prot_P11914 [mitochondrion] + 0.0119136 holo_prot_P0CS90 [mitochondrion] + 0.0238272 holo_prot_P38523 [mitochondrion] + 0.0119136 holo_prot_P42949 [mitochondrion] + 0.0119136 holo_prot_Q01852 [mitochondrion] + 0.0119136 holo_prot_Q07914 [mitochondrion] + 0.0119136 holo_prot_P32897 [mitochondrial membrane] + 0.0119136 holo_prot_P39515 [mitochondrial membrane] + 0.0119136 holo_prot_P53220 [mitochondrial membrane] + 0.0119136 holo_prot_Q02776 [mitochondrial membrane] + 0.00497222 holo_prot_P07213 [mitochondrial outer membrane] + 0.00994444 holo_prot_P23644 [mitochondrial outer membrane] + 0.00994444 holo_prot_P33448 [mitochondrial outer membrane] + 0.00497222 holo_prot_P35180 [mitochondrial outer membrane] + 0.00994444 holo_prot_P49334 [mitochondrial outer membrane] + 0.00994444 holo_prot_P53507 [mitochondrial outer membrane] + 0.00994444 holo_prot_P80967 [mitochondrial outer membrane] -> 11.4 ADP [mitochondrion] + 11.4 H+ [mitochondrion] + 11.4 phosphate [mitochondrion] + 4.5 PMF [mitochondrion] + prot_presequence [mitochondrion] + holo_prot_P25605 [mitochondrion]. holo_prot_P25605 translocation, encoded by TOM5 [YPR133W-A] and TOM6 [YOR045W] and TOM7 [YNL070W] and TOM20 [YGR082W] and TOM22 [YNL131W] and TOM40 [YMR203W] and TOM70 [YNL121C] and TIM17 [YJL143W] and TIM21 [YGR033C] and TIM23 [YNR017W] and TIM50 [YPL063W] and TIM44 [YIL022W] and PAM16 [YJL104W] and PAM18 [YLR008C] and SSC1 [YJR045C] and MGE1 [YOR232W] and MAS1 [YLR163C] and MAS2 [YHR024C] and ILV6 [YCL009C].
- 7.64 ATP [mitochondrion] + 7.64 H2O [mitochondrion] + 2.7 PMF [mitochondrial intermembrane space] + holo_prot_P26364 [cytoplasm] + 0.0047081 holo_prot_P10507 [mitochondrion] + 0.0047081 holo_prot_P11914 [mitochondrion] + 0.0119136 holo_prot_P0CS90 [mitochondrion] + 0.0238272 holo_prot_P38523 [mitochondrion] + 0.0119136 holo_prot_P42949 [mitochondrion] + 0.0119136 holo_prot_Q01852 [mitochondrion] + 0.0119136 holo_prot_Q07914 [mitochondrion] + 0.0119136 holo_prot_P32897 [mitochondrial membrane] + 0.0119136 holo_prot_P39515 [mitochondrial membrane] + 0.0119136 holo_prot_P53220 [mitochondrial membrane] + 0.0119136 holo_prot_Q02776 [mitochondrial membrane] + 0.00497222 holo_prot_P07213 [mitochondrial outer membrane] + 0.00994444 holo_prot_P23644 [mitochondrial outer membrane] + 0.00994444 holo_prot_P33448 [mitochondrial outer membrane] + 0.00497222 holo_prot_P35180 [mitochondrial outer membrane] + 0.00994444 holo_prot_P49334 [mitochondrial outer membrane] + 0.00994444 holo_prot_P53507 [mitochondrial outer membrane] + 0.00994444 holo_prot_P80967 [mitochondrial outer membrane] -> 7.64 ADP [mitochondrion] + 7.64 H+ [mitochondrion] + 7.64 phosphate [mitochondrion] + 2.7 PMF [mitochondrion] + prot_presequence [mitochondrion] + holo_prot_P26364 [mitochondrion]. holo_prot_P26364 translocation, encoded by TOM5 [YPR133W-A] and TOM6 [YOR045W] and TOM7 [YNL070W] and TOM20 [YGR082W] and TOM22 [YNL131W] and TOM40 [YMR203W] and TOM70 [YNL121C] and TIM17 [YJL143W] and TIM21 [YGR033C] and TIM23 [YNR017W] and TIM50 [YPL063W] and TIM44 [YIL022W] and PAM16 [YJL104W] and PAM18 [YLR008C] and SSC1 [YJR045C] and MGE1 [YOR232W] and MAS1 [YLR163C] and MAS2 [YHR024C] and ADK2 [YER170W].
- 11.24 ATP [mitochondrion] + 11.24 H2O [mitochondrion] + 1.8 PMF [mitochondrial intermembrane space] + holo_prot_P27680 [cytoplasm] + 0.0047081 holo_prot_P10507 [mitochondrion] + 0.0047081 holo_prot_P11914 [mitochondrion] + 0.0119136 holo_prot_P0CS90 [mitochondrion] + 0.0238272 holo_prot_P38523 [mitochondrion] + 0.0119136 holo_prot_P42949 [mitochondrion] + 0.0119136 holo_prot_Q01852 [mitochondrion] + 0.0119136 holo_prot_Q07914 [mitochondrion] + 0.0119136 holo_prot_P32897 [mitochondrial membrane] + 0.0119136 holo_prot_P39515 [mitochondrial membrane] + 0.0119136 holo_prot_P53220 [mitochondrial membrane] + 0.0119136 holo_prot_Q02776 [mitochondrial membrane] + 0.00497222 holo_prot_P07213 [mitochondrial outer membrane] + 0.00994444 holo_prot_P23644 [mitochondrial outer membrane] + 0.00994444 holo_prot_P33448 [mitochondrial outer membrane] + 0.00497222 holo_prot_P35180 [mitochondrial outer membrane] + 0.00994444 holo_prot_P49334 [mitochondrial outer membrane] + 0.00994444 holo_prot_P53507 [mitochondrial outer membrane] + 0.00994444 holo_prot_P80967 [mitochondrial outer membrane] -> 11.24 ADP [mitochondrion] + 11.24 H+ [mitochondrion] + 11.24 phosphate [mitochondrion] + 1.8 PMF [mitochondrion] + prot_presequence [mitochondrion] + holo_prot_P27680 [mitochondrion]. holo_prot_P27680 translocation, encoded by TOM5 [YPR133W-A] and TOM6 [YOR045W] and TOM7 [YNL070W] and TOM20 [YGR082W] and TOM22 [YNL131W] and TOM40 [YMR203W] and TOM70 [YNL121C] and TIM17 [YJL143W] and TIM21 [YGR033C] and TIM23 [YNR017W] and TIM50 [YPL063W] and TIM44 [YIL022W] and PAM16 [YJL104W] and PAM18 [YLR008C] and SSC1 [YJR045C] and MGE1 [YOR232W] and MAS1 [YLR163C] and MAS2 [YHR024C] and COQ3 [YOL096C].
- 19.16 ATP [mitochondrion] + 19.16 H2O [mitochondrion] + 15.3 PMF [mitochondrial intermembrane space] + holo_prot_P27697 [cytoplasm] + 0.0047081 holo_prot_P10507 [mitochondrion] + 0.0047081 holo_prot_P11914 [mitochondrion] + 0.0047081 holo_prot_P35999 [mitochondrion] + 0.0119136 holo_prot_P0CS90 [mitochondrion] + 0.0238272 holo_prot_P38523 [mitochondrion] + 0.0119136 holo_prot_P42949 [mitochondrion] + 0.0119136 holo_prot_Q01852 [mitochondrion] + 0.0119136 holo_prot_Q07914 [mitochondrion] + 0.0119136 holo_prot_P32897 [mitochondrial membrane] + 0.0119136 holo_prot_P39515 [mitochondrial membrane] + 0.0119136 holo_prot_P53220 [mitochondrial membrane] + 0.0119136 holo_prot_Q02776 [mitochondrial membrane] + 0.00497222 holo_prot_P07213 [mitochondrial outer membrane] + 0.00994444 holo_prot_P23644 [mitochondrial outer membrane] + 0.00994444 holo_prot_P33448 [mitochondrial outer membrane] + 0.00497222 holo_prot_P35180 [mitochondrial outer membrane] + 0.00994444 holo_prot_P49334 [mitochondrial outer membrane] + 0.00994444 holo_prot_P53507 [mitochondrial outer membrane] + 0.00994444 holo_prot_P80967 [mitochondrial outer membrane] -> 19.16 ADP [mitochondrion] + 19.16 H+ [mitochondrion] + 19.16 phosphate [mitochondrion] + 15.3 PMF [mitochondrion] + prot_presequence [mitochondrion] + holo_prot_P27697 [mitochondrion]. holo_prot_P27697 translocation, encoded by TOM5 [YPR133W-A] and TOM6 [YOR045W] and TOM7 [YNL070W] and TOM20 [YGR082W] and TOM22 [YNL131W] and TOM40 [YMR203W] and TOM70 [YNL121C] and TIM17 [YJL143W] and TIM21 [YGR033C] and TIM23 [YNR017W] and TIM50 [YPL063W] and TIM44 [YIL022W] and PAM16 [YJL104W] and PAM18 [YLR008C] and SSC1 [YJR045C] and MGE1 [YOR232W] and MAS1 [YLR163C] and MAS2 [YHR024C] and OCT1 [YKL134C] and COQ8 [YGL119W].
- 10.76 ATP [mitochondrion] + 10.76 H2O [mitochondrion] + holo_prot_P28239 [cytoplasm] + 0.0047081 holo_prot_P10507 [mitochondrion] + 0.0047081 holo_prot_P11914 [mitochondrion] + 0.0047081 holo_prot_P35999 [mitochondrion] + 0.0119136 holo_prot_P0CS90 [mitochondrion] + 0.0238272 holo_prot_P38523 [mitochondrion] + 0.0119136 holo_prot_P42949 [mitochondrion] + 0.0119136 holo_prot_Q01852 [mitochondrion] + 0.0119136 holo_prot_Q07914 [mitochondrion] + 0.0119136 holo_prot_P32897 [mitochondrial membrane] + 0.0119136 holo_prot_P39515 [mitochondrial membrane] + 0.0119136 holo_prot_P53220 [mitochondrial membrane] + 0.0119136 holo_prot_Q02776 [mitochondrial membrane] + 0.00497222 holo_prot_P07213 [mitochondrial outer membrane] + 0.00994444 holo_prot_P23644 [mitochondrial outer membrane] + 0.00994444 holo_prot_P33448 [mitochondrial outer membrane] + 0.00497222 holo_prot_P35180 [mitochondrial outer membrane] + 0.00994444 holo_prot_P49334 [mitochondrial outer membrane] + 0.00994444 holo_prot_P53507 [mitochondrial outer membrane] + 0.00994444 holo_prot_P80967 [mitochondrial outer membrane] -> 10.76 ADP [mitochondrion] + 10.76 H+ [mitochondrion] + 10.76 phosphate [mitochondrion] + prot_presequence [mitochondrion] + holo_prot_P28239 [mitochondrion]. holo_prot_P28239 translocation, encoded by TOM5 [YPR133W-A] and TOM6 [YOR045W] and TOM7 [YNL070W] and TOM20 [YGR082W] and TOM22 [YNL131W] and TOM40 [YMR203W] and TOM70 [YNL121C] and TIM17 [YJL143W] and TIM21 [YGR033C] and TIM23 [YNR017W] and TIM50 [YPL063W] and TIM44 [YIL022W] and PAM16 [YJL104W] and PAM18 [YLR008C] and SSC1 [YJR045C] and MGE1 [YOR232W] and MAS1 [YLR163C] and MAS2 [YHR024C] and OCT1 [YKL134C] and PPA2 [YMR267W].
- 14.16 ATP [mitochondrion] + 14.16 H2O [mitochondrion] + 3.6 PMF [mitochondrial intermembrane space] + holo_prot_P28241 [cytoplasm] + 0.0047081 holo_prot_P40051 [mitochondrion] + 0.0047081 holo_prot_P10507 [mitochondrion] + 0.0047081 holo_prot_P11914 [mitochondrion] + 0.0119136 holo_prot_P0CS90 [mitochondrion] + 0.0238272 holo_prot_P38523 [mitochondrion] + 0.0119136 holo_prot_P42949 [mitochondrion] + 0.0119136 holo_prot_Q01852 [mitochondrion] + 0.0119136 holo_prot_Q07914 [mitochondrion] + 0.0119136 holo_prot_P32897 [mitochondrial membrane] + 0.0119136 holo_prot_P39515 [mitochondrial membrane] + 0.0119136 holo_prot_P53220 [mitochondrial membrane] + 0.0119136 holo_prot_Q02776 [mitochondrial membrane] + 0.00497222 holo_prot_P07213 [mitochondrial outer membrane] + 0.00994444 holo_prot_P23644 [mitochondrial outer membrane] + 0.00994444 holo_prot_P33448 [mitochondrial outer membrane] + 0.00497222 holo_prot_P35180 [mitochondrial outer membrane] + 0.00994444 holo_prot_P49334 [mitochondrial outer membrane] + 0.00994444 holo_prot_P53507 [mitochondrial outer membrane] + 0.00994444 holo_prot_P80967 [mitochondrial outer membrane] -> 14.16 ADP [mitochondrion] + 14.16 H+ [mitochondrion] + 14.16 phosphate [mitochondrion] + 3.6 PMF [mitochondrion] + prot_presequence [mitochondrion] + holo_prot_P28241 [mitochondrion]. holo_prot_P28241 translocation, encoded by TOM5 [YPR133W-A] and TOM6 [YOR045W] and TOM7 [YNL070W] and TOM20 [YGR082W] and TOM22 [YNL131W] and TOM40 [YMR203W] and TOM70 [YNL121C] and TIM17 [YJL143W] and TIM21 [YGR033C] and TIM23 [YNR017W] and TIM50 [YPL063W] and TIM44 [YIL022W] and PAM16 [YJL104W] and PAM18 [YLR008C] and SSC1 [YJR045C] and MGE1 [YOR232W] and MAS1 [YLR163C] and MAS2 [YHR024C] and ICP55 [YER078C] and IDH2 [YOR136W].
- 18.76 ATP [mitochondrion] + 18.76 H2O [mitochondrion] + 4.5 PMF [mitochondrial intermembrane space] + holo_prot_P28817 [cytoplasm] + 0.0047081 holo_prot_P10507 [mitochondrion] + 0.0047081 holo_prot_P11914 [mitochondrion] + 0.0047081 holo_prot_P35999 [mitochondrion] + 0.0119136 holo_prot_P0CS90 [mitochondrion] + 0.0238272 holo_prot_P38523 [mitochondrion] + 0.0119136 holo_prot_P42949 [mitochondrion] + 0.0119136 holo_prot_Q01852 [mitochondrion] + 0.0119136 holo_prot_Q07914 [mitochondrion] + 0.0119136 holo_prot_P32897 [mitochondrial membrane] + 0.0119136 holo_prot_P39515 [mitochondrial membrane] + 0.0119136 holo_prot_P53220 [mitochondrial membrane] + 0.0119136 holo_prot_Q02776 [mitochondrial membrane] + 0.00497222 holo_prot_P07213 [mitochondrial outer membrane] + 0.00994444 holo_prot_P23644 [mitochondrial outer membrane] + 0.00994444 holo_prot_P33448 [mitochondrial outer membrane] + 0.00497222 holo_prot_P35180 [mitochondrial outer membrane] + 0.00994444 holo_prot_P49334 [mitochondrial outer membrane] + 0.00994444 holo_prot_P53507 [mitochondrial outer membrane] + 0.00994444 holo_prot_P80967 [mitochondrial outer membrane] -> 18.76 ADP [mitochondrion] + 18.76 H+ [mitochondrion] + 18.76 phosphate [mitochondrion] + 4.5 PMF [mitochondrion] + prot_presequence [mitochondrion] + holo_prot_P28817 [mitochondrion]. holo_prot_P28817 translocation, encoded by TOM5 [YPR133W-A] and TOM6 [YOR045W] and TOM7 [YNL070W] and TOM20 [YGR082W] and TOM22 [YNL131W] and TOM40 [YMR203W] and TOM70 [YNL121C] and TIM17 [YJL143W] and TIM21 [YGR033C] and TIM23 [YNR017W] and TIM50 [YPL063W] and TIM44 [YIL022W] and PAM16 [YJL104W] and PAM18 [YLR008C] and SSC1 [YJR045C] and MGE1 [YOR232W] and MAS1 [YLR163C] and MAS2 [YHR024C] and OCT1 [YKL134C] and EHD3 [YDR036C].
- H2O + 3-hydroxy-2-methylpropanoyl-CoA + 1.0443e-06 holo_prot_P28817 -> CoA + H+ + 3-hydroxy-2-methylpropanoate in the mitochondrion. 3-Hydroxy-2-methylpropanoyl-CoA hydrolase (No1), encoded by EHD3 [YDR036C].
- CoA + H+ + 3-hydroxy-2-methylpropanoate + 1.0443e-06 holo_prot_P28817 -> H2O + 3-hydroxy-2-methylpropanoyl-CoA in the mitochondrion. 3-Hydroxy-2-methylpropanoyl-CoA hydrolase (reversible) (No1), encoded by EHD3 [YDR036C].
- 13.96 ATP [mitochondrion] + 13.96 H2O [mitochondrion] + 3.6 PMF [mitochondrial intermembrane space] + holo_prot_P28834 [cytoplasm] + 0.0047081 holo_prot_P40051 [mitochondrion] + 0.0047081 holo_prot_P10507 [mitochondrion] + 0.0047081 holo_prot_P11914 [mitochondrion] + 0.0119136 holo_prot_P0CS90 [mitochondrion] + 0.0238272 holo_prot_P38523 [mitochondrion] + 0.0119136 holo_prot_P42949 [mitochondrion] + 0.0119136 holo_prot_Q01852 [mitochondrion] + 0.0119136 holo_prot_Q07914 [mitochondrion] + 0.0119136 holo_prot_P32897 [mitochondrial membrane] + 0.0119136 holo_prot_P39515 [mitochondrial membrane] + 0.0119136 holo_prot_P53220 [mitochondrial membrane] + 0.0119136 holo_prot_Q02776 [mitochondrial membrane] + 0.00497222 holo_prot_P07213 [mitochondrial outer membrane] + 0.00994444 holo_prot_P23644 [mitochondrial outer membrane] + 0.00994444 holo_prot_P33448 [mitochondrial outer membrane] + 0.00497222 holo_prot_P35180 [mitochondrial outer membrane] + 0.00994444 holo_prot_P49334 [mitochondrial outer membrane] + 0.00994444 holo_prot_P53507 [mitochondrial outer membrane] + 0.00994444 holo_prot_P80967 [mitochondrial outer membrane] -> 13.96 ADP [mitochondrion] + 13.96 H+ [mitochondrion] + 13.96 phosphate [mitochondrion] + 3.6 PMF [mitochondrion] + prot_presequence [mitochondrion] + holo_prot_P28834 [mitochondrion]. holo_prot_P28834 translocation, encoded by TOM5 [YPR133W-A] and TOM6 [YOR045W] and TOM7 [YNL070W] and TOM20 [YGR082W] and TOM22 [YNL131W] and TOM40 [YMR203W] and TOM70 [YNL121C] and TIM17 [YJL143W] and TIM21 [YGR033C] and TIM23 [YNR017W] and TIM50 [YPL063W] and TIM44 [YIL022W] and PAM16 [YJL104W] and PAM18 [YLR008C] and SSC1 [YJR045C] and MGE1 [YOR232W] and MAS1 [YLR163C] and MAS2 [YHR024C] and ICP55 [YER078C] and IDH1 [YNL037C].
- 6.08 ATP [mitochondrion] + 6.08 H2O [mitochondrion] + 2.7 PMF [mitochondrial intermembrane space] + holo_prot_P30902 [cytoplasm] + 0.0047081 holo_prot_P10507 [mitochondrion] + 0.0047081 holo_prot_P11914 [mitochondrion] + 0.0119136 holo_prot_P0CS90 [mitochondrion] + 0.0238272 holo_prot_P38523 [mitochondrion] + 0.0119136 holo_prot_P42949 [mitochondrion] + 0.0119136 holo_prot_Q01852 [mitochondrion] + 0.0119136 holo_prot_Q07914 [mitochondrion] + 0.0119136 holo_prot_P32897 [mitochondrial membrane] + 0.0119136 holo_prot_P39515 [mitochondrial membrane] + 0.0119136 holo_prot_P53220 [mitochondrial membrane] + 0.0119136 holo_prot_Q02776 [mitochondrial membrane] + 0.00497222 holo_prot_P07213 [mitochondrial outer membrane] + 0.00994444 holo_prot_P23644 [mitochondrial outer membrane] + 0.00994444 holo_prot_P33448 [mitochondrial outer membrane] + 0.00497222 holo_prot_P35180 [mitochondrial outer membrane] + 0.00994444 holo_prot_P49334 [mitochondrial outer membrane] + 0.00994444 holo_prot_P53507 [mitochondrial outer membrane] + 0.00994444 holo_prot_P80967 [mitochondrial outer membrane] -> 6.08 ADP [mitochondrion] + 6.08 H+ [mitochondrion] + 6.08 phosphate [mitochondrion] + 2.7 PMF [mitochondrion] + prot_presequence [mitochondrion] + holo_prot_P30902 [mitochondrial membrane]. holo_prot_P30902 translocation, encoded by TOM5 [YPR133W-A] and TOM6 [YOR045W] and TOM7 [YNL070W] and TOM20 [YGR082W] and TOM22 [YNL131W] and TOM40 [YMR203W] and TOM70 [YNL121C] and TIM17 [YJL143W] and TIM21 [YGR033C] and TIM23 [YNR017W] and TIM50 [YPL063W] and TIM44 [YIL022W] and PAM16 [YJL104W] and PAM18 [YLR008C] and SSC1 [YJR045C] and MGE1 [YOR232W] and MAS1 [YLR163C] and MAS2 [YHR024C] and ATP7 [YKL016C].
- 21.88 ATP [mitochondrion] + 21.88 H2O [mitochondrion] + 10.8 PMF [mitochondrial intermembrane space] + holo_prot_P32048 [cytoplasm] + 0.0047081 holo_prot_P40051 [mitochondrion] + 0.0047081 holo_prot_P10507 [mitochondrion] + 0.0047081 holo_prot_P11914 [mitochondrion] + 0.0119136 holo_prot_P0CS90 [mitochondrion] + 0.0238272 holo_prot_P38523 [mitochondrion] + 0.0119136 holo_prot_P42949 [mitochondrion] + 0.0119136 holo_prot_Q01852 [mitochondrion] + 0.0119136 holo_prot_Q07914 [mitochondrion] + 0.0119136 holo_prot_P32897 [mitochondrial membrane] + 0.0119136 holo_prot_P39515 [mitochondrial membrane] + 0.0119136 holo_prot_P53220 [mitochondrial membrane] + 0.0119136 holo_prot_Q02776 [mitochondrial membrane] + 0.00497222 holo_prot_P07213 [mitochondrial outer membrane] + 0.00994444 holo_prot_P23644 [mitochondrial outer membrane] + 0.00994444 holo_prot_P33448 [mitochondrial outer membrane] + 0.00497222 holo_prot_P35180 [mitochondrial outer membrane] + 0.00994444 holo_prot_P49334 [mitochondrial outer membrane] + 0.00994444 holo_prot_P53507 [mitochondrial outer membrane] + 0.00994444 holo_prot_P80967 [mitochondrial outer membrane] -> 21.88 ADP [mitochondrion] + 21.88 H+ [mitochondrion] + 21.88 phosphate [mitochondrion] + 10.8 PMF [mitochondrion] + prot_presequence [mitochondrion] + holo_prot_P32048 [mitochondrion]. holo_prot_P32048 translocation, encoded by TOM5 [YPR133W-A] and TOM6 [YOR045W] and TOM7 [YNL070W] and TOM20 [YGR082W] and TOM22 [YNL131W] and TOM40 [YMR203W] and TOM70 [YNL121C] and TIM17 [YJL143W] and TIM21 [YGR033C] and TIM23 [YNR017W] and TIM50 [YPL063W] and TIM44 [YIL022W] and PAM16 [YJL104W] and PAM18 [YLR008C] and SSC1 [YJR045C] and MGE1 [YOR232W] and MAS1 [YLR163C] and MAS2 [YHR024C] and ICP55 [YER078C] and MSK1 [YNL073W].
- 17.28 ATP [mitochondrion] + 17.28 H2O [mitochondrion] + 6.3 PMF [mitochondrial intermembrane space] + holo_prot_P32316 [cytoplasm] + 0.0047081 holo_prot_P10507 [mitochondrion] + 0.0047081 holo_prot_P11914 [mitochondrion] + 0.0119136 holo_prot_P0CS90 [mitochondrion] + 0.0238272 holo_prot_P38523 [mitochondrion] + 0.0119136 holo_prot_P42949 [mitochondrion] + 0.0119136 holo_prot_Q01852 [mitochondrion] + 0.0119136 holo_prot_Q07914 [mitochondrion] + 0.0119136 holo_prot_P32897 [mitochondrial membrane] + 0.0119136 holo_prot_P39515 [mitochondrial membrane] + 0.0119136 holo_prot_P53220 [mitochondrial membrane] + 0.0119136 holo_prot_Q02776 [mitochondrial membrane] + 0.00497222 holo_prot_P07213 [mitochondrial outer membrane] + 0.00994444 holo_prot_P23644 [mitochondrial outer membrane] + 0.00994444 holo_prot_P33448 [mitochondrial outer membrane] + 0.00497222 holo_prot_P35180 [mitochondrial outer membrane] + 0.00994444 holo_prot_P49334 [mitochondrial outer membrane] + 0.00994444 holo_prot_P53507 [mitochondrial outer membrane] + 0.00994444 holo_prot_P80967 [mitochondrial outer membrane] -> 17.28 ADP [mitochondrion] + 17.28 H+ [mitochondrion] + 17.28 phosphate [mitochondrion] + 6.3 PMF [mitochondrion] + prot_presequence [mitochondrion] + holo_prot_P32316 [mitochondrion]. holo_prot_P32316 translocation, encoded by TOM5 [YPR133W-A] and TOM6 [YOR045W] and TOM7 [YNL070W] and TOM20 [YGR082W] and TOM22 [YNL131W] and TOM40 [YMR203W] and TOM70 [YNL121C] and TIM17 [YJL143W] and TIM21 [YGR033C] and TIM23 [YNR017W] and TIM50 [YPL063W] and TIM44 [YIL022W] and PAM16 [YJL104W] and PAM18 [YLR008C] and SSC1 [YJR045C] and MGE1 [YOR232W] and MAS1 [YLR163C] and MAS2 [YHR024C] and ACH1 [YBL015W].
- 14.64 ATP [mitochondrion] + 14.64 H2O [mitochondrion] + 6.3 PMF [mitochondrial intermembrane space] + apo_prot_P32451 [cytoplasm] + 0.0047081 holo_prot_P40051 [mitochondrion] + 0.0047081 holo_prot_P10507 [mitochondrion] + 0.0047081 holo_prot_P11914 [mitochondrion] + 0.0119136 holo_prot_P0CS90 [mitochondrion] + 0.0238272 holo_prot_P38523 [mitochondrion] + 0.0119136 holo_prot_P42949 [mitochondrion] + 0.0119136 holo_prot_Q01852 [mitochondrion] + 0.0119136 holo_prot_Q07914 [mitochondrion] + 0.0119136 holo_prot_P32897 [mitochondrial membrane] + 0.0119136 holo_prot_P39515 [mitochondrial membrane] + 0.0119136 holo_prot_P53220 [mitochondrial membrane] + 0.0119136 holo_prot_Q02776 [mitochondrial membrane] + 0.00497222 holo_prot_P07213 [mitochondrial outer membrane] + 0.00994444 holo_prot_P23644 [mitochondrial outer membrane] + 0.00994444 holo_prot_P33448 [mitochondrial outer membrane] + 0.00497222 holo_prot_P35180 [mitochondrial outer membrane] + 0.00994444 holo_prot_P49334 [mitochondrial outer membrane] + 0.00994444 holo_prot_P53507 [mitochondrial outer membrane] + 0.00994444 holo_prot_P80967 [mitochondrial outer membrane] -> 14.64 ADP [mitochondrion] + 14.64 H+ [mitochondrion] + 14.64 phosphate [mitochondrion] + 6.3 PMF [mitochondrion] + apo_prot_P32451 [mitochondrion] + prot_presequence [mitochondrion]. apo_prot_P32451 translocation, encoded by TOM5 [YPR133W-A] and TOM6 [YOR045W] and TOM7 [YNL070W] and TOM20 [YGR082W] and TOM22 [YNL131W] and TOM40 [YMR203W] and TOM70 [YNL121C] and TIM17 [YJL143W] and TIM21 [YGR033C] and TIM23 [YNR017W] and TIM50 [YPL063W] and TIM44 [YIL022W] and PAM16 [YJL104W] and PAM18 [YLR008C] and SSC1 [YJR045C] and MGE1 [YOR232W] and MAS1 [YLR163C] and MAS2 [YHR024C] and ICP55 [YER078C] and BIO2 [YGR286C].